# Cellular respiration > glycolysis > cytosolic glycolysis > phosphofructokinase activities

Organism: Brassica oleracea
Source: MapMan bin assignment (PLAZA 5.0)

Cellular respiration > glycolysis > cytosolic glycolysis > phosphofructokinase activities > ATP-dependent phosphofructokinase (7):
- BolC2t07624H
- BolC3t13992H
- BolC7t45051H
- BolC1t02140H
- BolC1t00988H
- BolC1t00598H
- BolC9t57674H

Cellular respiration > glycolysis > cytosolic glycolysis > phosphofructokinase activities > pyrophosphate-dependent phosphofructokinase (8):
BolC8t49679H, BolC5t30663H, BolC8t52315H, BolC5t29865H, BolC9t56199H, BolC8t52318H, BolC8t49142H, BolC6t40103H

Identifier: 2.1.1.1
Parent bin: Cellular respiration > glycolysis > cytosolic glycolysis
Child terms with annotated genes: Cellular respiration > glycolysis > cytosolic glycolysis > phosphofructokinase activities > ATP-dependent phosphofructokinase (7); Cellular respiration > glycolysis > cytosolic glycolysis > phosphofructokinase activities > pyrophosphate-dependent phosphofructokinase (8)
